Erythritol degradation in Methylobacterium soli

Class: Carbohydrate metabolism. Proteins placed by automatic annotation (unreviewed entries).

Member: L-erythrulose-1-phosphate isomerase (EC 5.3.1.33). Genes: tpiA (F6X53_04385, A0A6L3T490)
  L-erythrulose 1-phosphate = D-erythrulose 4-phosphate [RHEA:49588]
